Organism: Channa argus. Proteins placed by automatic annotation (unreviewed entries).

Sub-pathway: thiamine diphosphate from thiamine
Step 1 of 1. Genes: EXN66_Car019177 (A0A6G1QM96)
  thiamine + UTP = thiamine diphosphate + UMP + H(+) [RHEA:79423]

Pathway: thiamine diphosphate biosynthesis (cofactor biosynthesis) in Channa argus.
